# Vesicle trafficking > post-Golgi trafficking > target membrane fusion > membrane fusion complexes

Organism: Marchantia polymorpha
Source: MapMan bin assignment (PLAZA 5.0)

Vesicle trafficking > post-Golgi trafficking > target membrane fusion > membrane fusion complexes > Qa-type SNARE components (9):
Mapoly0163s0015, Mapoly0024s0083, Mapoly0187s0013, Mapoly0055s0091, Mapoly0062s0097, Mapoly0036s0047, Mapoly0101s0013, Mapoly0009s0005, Mapoly0042s0041

Vesicle trafficking > post-Golgi trafficking > target membrane fusion > membrane fusion complexes > Qb-type SNARE components (6):
- Mapoly0001s0234
- Mapoly0001s0245
- Mapoly0016s0161
- Mapoly0019s0067
- Mapoly0019s0137
- Mapoly0031s0037

Vesicle trafficking > post-Golgi trafficking > target membrane fusion > membrane fusion complexes > Qbc-type SNARE components (1):
Mapoly0199s0021

Vesicle trafficking > post-Golgi trafficking > target membrane fusion > membrane fusion complexes > Qc-type SNARE components (7):
- Mapoly0006s0109
- Mapoly0004s0228
- Mapoly0140s0004
- Mapoly0079s0013
- Mapoly0014s0021
- Mapoly0002s0103
- Mapoly0001s0062

Vesicle trafficking > post-Golgi trafficking > target membrane fusion > membrane fusion complexes > R-type SNARE longin components (10):
Mapoly0008s0223, Mapoly0008s0224, Mapoly0008s0225, Mapoly0008s0227, Mapoly0008s0229, Mapoly0023s0071, Mapoly0064s0109, Mapoly0076s0053, Mapoly0115s0011, Mapoly0127s0017

Identifier: 22.3.5.1
Parent bin: Vesicle trafficking > post-Golgi trafficking > target membrane fusion
Child terms with annotated genes: Vesicle trafficking > post-Golgi trafficking > target membrane fusion > membrane fusion complexes > Qa-type SNARE components (9); Vesicle trafficking > post-Golgi trafficking > target membrane fusion > membrane fusion complexes > Qb-type SNARE components (6); Vesicle trafficking > post-Golgi trafficking > target membrane fusion > membrane fusion complexes > Qbc-type SNARE components (1); Vesicle trafficking > post-Golgi trafficking > target membrane fusion > membrane fusion complexes > Qc-type SNARE components (7); Vesicle trafficking > post-Golgi trafficking > target membrane fusion > membrane fusion complexes > R-type SNARE longin components (10)
